Methylamine degradation in Pilimelia terevasa

Class: One-carbon metabolism. Proteins placed by automatic annotation (unreviewed entries).

Other members. Genes: GCM10010124_05790 (A0A8J3FHV8), GCM10010124_36270 (A0A8J3FKH4)
